Organism: Daucus carota
Source: MapMan bin assignment (PLAZA 5.0)

Genes assigned to this bin (12):
DCAR_008788, DCAR_010903, DCAR_010911, DCAR_010913, DCAR_010914, DCAR_010915, DCAR_010916, DCAR_010917, DCAR_017819, DCAR_025711, DCAR_025712, DCAR_026552

MapMan bin: Lipid metabolism > lipid degradation > phospholipase activities > phospholipase A2 activities > phospholipase A2 (pPLA2-II)
Identifier: 5.7.2.2.3
Parent bin: Lipid metabolism > lipid degradation > phospholipase activities > phospholipase A2 activities
